A KEGG organism pathway
Organism: Ectopseudomonas khazarica (Prokaryotes > Bacteria > other Gammaproteobacteria > Ectopseudomonas)
Genes are placed on KEGG's reference pathway by orthology. The organism may not use every step.
Only part of this genome's gene assignments is listed here.

## Reaction sequence 1
Step 1: D-Fructose 6-phosphate + D-Glyceraldehyde 3-phosphate <=> D-Erythrose 4-phosphate + D-Xylulose 5-phosphate (R01067, EC 2.2.1.1). Catalysed by transketolase: tkt (JLK41_02085), JLK41_05905, JLK41_05910.
Step 2: D-Erythrose 4-phosphate + D-Fructose 6-phosphate <=> Sedoheptulose 7-phosphate + D-Glyceraldehyde 3-phosphate. Sedoheptulose 7-phosphate + D-Glyceraldehyde 3-phosphate <=> D-Erythrose 4-phosphate + D-Fructose 6-phosphate (R08575, EC 2.2.1.2). Catalysed by transaldolase: tal (JLK41_15540), tal (JLK41_24560).
Step 3: Sedoheptulose 7-phosphate + D-Glyceraldehyde 3-phosphate <=> D-Ribose 5-phosphate + D-Xylulose 5-phosphate (R01641, EC 2.2.1.1). Catalysed by transketolase: tkt, JLK41_05905, JLK41_05910.
Step 4: D-Xylulose 5-phosphate <=> D-Ribulose 5-phosphate. D-Ribulose 5-phosphate <=> D-Xylulose 5-phosphate (R01529, EC 5.1.3.1). Catalysed by ribulose-phosphate 3-epimerase: rpe (JLK41_21885).
Step 5: D-Ribulose 5-phosphate <=> D-Ribose 5-phosphate. D-Ribose 5-phosphate <=> D-Ribulose 5-phosphate (R01056, EC 5.3.1.6). Catalysed by ribose 5-phosphate isomerase A: rpiA (JLK41_23185).

## Reaction sequence 2
Step 1: beta-D-Glucose 6-phosphate => D-Glucono-1,5-lactone 6-phosphate. beta-D-Glucose 6-phosphate + NADP+ <=> D-Glucono-1,5-lactone 6-phosphate + NADPH + H+ (R02736, EC 1.1.1.363, 1.1.1.49). Catalysed by glucose-6-phosphate 1-dehydrogenase: zwf (JLK41_13045), zwf (JLK41_17760), JLK41_24700.
Step 2: D-Glucono-1,5-lactone 6-phosphate => 6-Phospho-D-gluconate. D-Glucono-1,5-lactone 6-phosphate + H2O <=> 6-Phospho-D-gluconate (R02035, EC 3.1.1.31). Catalysed by 6-phosphogluconolactonase: pgl (JLK41_13050), pgl (JLK41_13160), pgl (JLK41_17755).
Step 3: 6-Phospho-D-gluconate => 2-Dehydro-3-deoxy-6-phospho-D-gluconate. 6-Phospho-D-gluconate <=> 2-Dehydro-3-deoxy-6-phospho-D-gluconate + H2O (R02036, EC 4.2.1.12). Catalysed by phosphogluconate dehydratase: JLK41_06815.
Step 4: 2-Dehydro-3-deoxy-6-phospho-D-gluconate <=> D-Glyceraldehyde 3-phosphate + Pyruvate (R05605, EC 4.1.2.14). Catalysed by 2-dehydro-3-deoxyphosphogluconate aldolase / (4S)-4-hydroxy-2-oxoglutarate aldolase: JLK41_13055, JLK41_13165, JLK41_17750.

## Reaction sequence 3 (genes listed for only part of it)
Step 1: beta-D-Glucose 6-phosphate => D-Glucono-1,5-lactone 6-phosphate. Reaction R02736 (zwf, JLK41_24700), as in step 1 of reaction sequence 2. Alternatively: beta-D-Glucose 6-phosphate + NAD+ <=> D-Glucono-1,5-lactone 6-phosphate + NADH + H+ (R10907, EC 1.1.1.363). Catalysed by glucose-6-phosphate 1-dehydrogenase: zwf, JLK41_24700.
Step 2: D-Glucono-1,5-lactone 6-phosphate => 6-Phospho-D-gluconate. Reaction R02035 (pgl), as in step 2 of reaction sequence 2.
Step 3: 6-Phospho-D-gluconate => D-Ribulose 5-phosphate. Reaction R01528 or R10221.
Step 4: D-Ribulose 5-phosphate <=> D-Xylulose 5-phosphate. Reaction R01529 (rpe), as in step 4 of reaction sequence 1.
Step 5: From the product of step 3: D-Ribulose 5-phosphate <=> D-Ribose 5-phosphate. Reaction R01056 (rpiA), as in step 5 of reaction sequence 1.
Step 6: D-Ribose 5-phosphate + D-Xylulose 5-phosphate <=> Sedoheptulose 7-phosphate + D-Glyceraldehyde 3-phosphate. Reaction R01641 (tkt, JLK41_05905, JLK41_05910), as in step 3 of reaction sequence 1.
Step 7: Sedoheptulose 7-phosphate + D-Glyceraldehyde 3-phosphate <=> D-Erythrose 4-phosphate + D-Fructose 6-phosphate. Reaction R08575 (tal), as in step 2 of reaction sequence 1.
Step 8: D-Erythrose 4-phosphate + D-Xylulose 5-phosphate <=> D-Fructose 6-phosphate + D-Glyceraldehyde 3-phosphate. Reaction R01067 (tkt, JLK41_05905, JLK41_05910), as in step 1 of reaction sequence 1.
Step 9: D-Fructose 6-phosphate <=> alpha-D-Glucose 6-phosphate. alpha-D-Glucose 6-phosphate <=> D-Fructose 6-phosphate (R13199, EC 5.3.1.9). Catalysed by glucose-6-phosphate isomerase: pgi (JLK41_19935), pgi (JLK41_24575).
Step 10: alpha-D-Glucose 6-phosphate <=> beta-D-Glucose 6-phosphate (R02739, EC 5.3.1.9). Catalysed by glucose-6-phosphate isomerase: pgi.

## Further reactions
  D-Fructose 1,6-bisphosphate <=> D-Glyceraldehyde 3-phosphate. D-Fructose 1,6-bisphosphate <=> Glycerone phosphate + D-Glyceraldehyde 3-phosphate (R01068, EC 4.1.2.13). Catalysed by fructose-bisphosphate aldolase, class II: fba (JLK41_02110).
  D-Ribose 5-phosphate <=> 5-Phospho-alpha-D-ribose 1-diphosphate. ATP + D-Ribose 5-phosphate <=> AMP + 5-Phospho-alpha-D-ribose 1-diphosphate (R01049, EC 2.7.6.1). Catalysed by ribose-phosphate pyrophosphokinase: JLK41_05330.
  D-Glyceraldehyde 3-phosphate => 3-Phospho-D-glycerate. D-Glyceraldehyde 3-phosphate + NADP+ + H2O <=> 3-Phospho-D-glycerate + NADPH + H+ (R01058, EC 1.2.1.9). Catalysed by glyceraldehyde-3-phosphate dehydrogenase (NADP+): JLK41_13025.
  D-Fructose 1,6-bisphosphate => D-Fructose 6-phosphate. D-Fructose 1,6-bisphosphate + H2O <=> D-Fructose 6-phosphate + Orthophosphate (R00762, EC 3.1.3.11). Catalysed by fructose-1,6-bisphosphatase I: JLK41_02415.
  alpha-D-Glucose 6-phosphate <=> beta-D-Fructose 6-phosphate (R02740, EC 5.3.1.9). Catalysed by glucose-6-phosphate isomerase: pgi.
  D-Gluconic acid => 6-Phospho-D-gluconate. ATP + D-Gluconic acid <=> ADP + 6-Phospho-D-gluconate (R01737, EC 2.7.1.12). Catalysed by gluconokinase: JLK41_14015.
  D-Glycerate => 2-Phospho-D-glycerate. D-Glycerate + ATP <=> 2-Phospho-D-glycerate + ADP (R08572, EC 2.7.1.165). Catalysed by glycerate 2-kinase: JLK41_15920.
  D-Glucono-1,5-lactone => D-Gluconic acid. D-Glucono-1,5-lactone + H2O <=> D-Gluconic acid (R01519, EC 3.1.1.17). Catalysed by gluconolactonase: JLK41_17900.
  alpha-D-Ribose 1-phosphate <=> D-Ribose 5-phosphate (R01057, EC 5.4.2.2). Catalysed by phosphomannomutase / phosphoglucomutase: algC (JLK41_24070).
  2-Amino-2-deoxy-D-gluconate => 2-Dehydro-3-deoxy-D-gluconate. 2-Amino-2-deoxy-D-gluconate <=> 2-Dehydro-3-deoxy-D-gluconate + Ammonia (R01544, EC 4.3.1.9). Catalysed by glucosaminate ammonia-lyase: trxB (JLK41_05140).
  D-Ribose 1,5-bisphosphate => 5-Phospho-alpha-D-ribose 1-diphosphate. D-Ribose 1,5-bisphosphate + ATP <=> 5-Phospho-alpha-D-ribose 1-diphosphate + ADP (R06836, EC 2.7.4.23). Catalysed by ribose 1,5-bisphosphokinase: phnN (JLK41_08795).

The pathway described above: Pentose phosphate pathway - Ectopseudomonas khazarica
KEGG pathway pkh00030
Class: Metabolism > Carbohydrate metabolism

## Modules complete in this genome
  PRPP biosynthesis, ribose-5P => PRPP (M00005)
  Pentose phosphate pathway, non-oxidative phase, fructose-6P => ribose-5P (M00007)
  Entner-Doudoroff pathway, glucose-6P => glyceraldehyde-3P + pyruvate (M00008)
